Malonyl-CoA biosynthesis in Citrus unshiu

Class: Lipid metabolism. Proteins placed by automatic annotation (unreviewed entries).

Sub-pathway: malonyl-CoA from acetyl-CoA
Step 1 of 1: biotin carboxylase (EC 6.3.4.14); acetyl-CoA carboxylase (EC 6.4.1.2). Genes: CUMW_061090 (A0A2H5NNG9)
  N(6)-biotinyl-L-lysyl-[protein] + hydrogencarbonate + ATP = N(6)-carboxybiotinyl-L-lysyl-[protein] + ADP + phosphate + H(+) [RHEA:13501]
  hydrogencarbonate + acetyl-CoA + ATP = malonyl-CoA + ADP + phosphate + H(+) [RHEA:11308]
